Chorismate biosynthesis in Indolivaga alginatilytica

Class: Metabolic intermediate biosynthesis. Proteins placed by automatic annotation (unreviewed entries).

Sub-pathway: chorismate from D-erythrose 4-phosphate and phosphoenolpyruvate
Step 3 of 7: 3-dehydroquinate dehydratase (EC 4.2.1.10). Genes: aroQ (CLV62_10286, A0A2V3PUJ0)
  3-dehydroquinate = 3-dehydroshikimate + H2O [RHEA:21096]
Step 5 of 7: shikimate kinase (EC 2.7.1.71). Genes: aroK (CLV62_11195, A0A2V3PQE6)
  shikimate + ATP = 3-phosphoshikimate + ADP + H(+) [RHEA:13121]
Step 6 of 7: 3-phosphoshikimate 1-carboxyvinyltransferase (EC 2.5.1.19). Genes: aroA (CLV62_102182, A0A2V3PSK0)
  3-phosphoshikimate + phosphoenolpyruvate = 5-O-(1-carboxyvinyl)-3-phosphoshikimate + phosphate [RHEA:21256]
Step 7 of 7: chorismate synthase (EC 4.2.3.5). Genes: aroC (CLV62_11264, A0A2V3PNC9)
  5-O-(1-carboxyvinyl)-3-phosphoshikimate = chorismate + phosphate [RHEA:21020]
